L-tyrosine biosynthesis in Photorhabdus luminescens

Class: Amino-acid biosynthesis. Proteins placed by automatic annotation (unreviewed entries).

Sub-pathway: (4-hydroxyphenyl)pyruvate from prephenate (NAD(+) route)
Step 1 of 1: prephenate dehydrogenase (EC 1.3.1.12); chorismate mutase (EC 5.4.99.5). Genes: SAMN02982990_04463 (A0A1G5RIJ4)
  prephenate + NAD(+) = 3-(4-hydroxyphenyl)pyruvate + CO2 + NADH [RHEA:13869]
  chorismate = prephenate [RHEA:13897]
